Receptor: cd81
Organism: Xenopus tropicalis

Ligands in cell-cell communication lists:
- gpc3: listed by ConnectomeDB2025; inferred from the human pair; PMID 23665349